Organism: Bos taurus. Proteins placed by automatic annotation (unreviewed entries).

Member: hydroperoxy icosatetraenoate dehydratase (EC 4.2.1.152). Genes: Q863H7
  all-trans-retinol + reduced [NADPH--hemoprotein reductase] + O2 = all-trans-retinal + oxidized [NADPH--hemoprotein reductase] + 2 H2O + H(+) [RHEA:42092]
  estrone + reduced [NADPH--hemoprotein reductase] + O2 = 2-hydroxyestrone + oxidized [NADPH--hemoprotein reductase] + H2O + H(+) [RHEA:47208]
  estrone + reduced [NADPH--hemoprotein reductase] + O2 = 4-hydroxyestrone + oxidized [NADPH--hemoprotein reductase] + H2O + H(+) [RHEA:47292]
  17beta-estradiol + reduced [NADPH--hemoprotein reductase] + O2 = 2-hydroxy-17beta-estradiol + oxidized [NADPH--hemoprotein reductase] + H2O + H(+) [RHEA:47212]
  17beta-estradiol + reduced [NADPH--hemoprotein reductase] + O2 = 4-hydroxy-17beta-estradiol + oxidized [NADPH--hemoprotein reductase] + H2O + H(+) [RHEA:47280]
  (5Z,8Z,11Z,14Z)-eicosatetraenoate + reduced [NADPH--hemoprotein reductase] + O2 = (14R,15S)-epoxy-(5Z,8Z,11Z)-eicosatrienoate + oxidized [NADPH--hemoprotein reductase] + H2O + H(+) [RHEA:49860]
  (4Z,7Z,10Z,13Z,16Z,19Z)-docosahexaenoate + reduced [NADPH--hemoprotein reductase] + O2 = (19R,20S)-epoxy-(4Z,7Z,10Z,13Z,16Z)-docosapentaenoate + oxidized [NADPH--hemoprotein reductase] + H2O + H(+) [RHEA:52120]
  all-trans-retinal + reduced [NADPH--hemoprotein reductase] + O2 = all-trans-retinoate + oxidized [NADPH--hemoprotein reductase] + H2O + 2 H(+) [RHEA:42088]
  (5S)-hydroperoxy-(6E,8Z,11Z,14Z)-eicosatetraenoate = 5-oxo-(6E,8Z,11Z,14Z)-eicosatetraenoate + H2O [RHEA:48632]
  (15S)-hydroperoxy-(5Z,8Z,11Z,13E)-eicosatetraenoate = 15-oxo-(5Z,8Z,11Z,13E)-eicosatetraenoate + H2O [RHEA:48636]
  (12S)-hydroperoxy-(5Z,8Z,10E,14Z)-eicosatetraenoate = 12-oxo-(5Z,8Z,10E,14Z)-eicosatetraenoate + H2O [RHEA:37947]
  (13S)-hydroperoxy-(9Z,11E)-octadecadienoate = 13-oxo-(9Z,11E)-octadecadienoate + H2O [RHEA:48716]
  (5Z,8Z,11Z,14Z,17Z)-eicosapentaenoate + reduced [NADPH--hemoprotein reductase] + O2 = (17R,18S)-epoxy-(5Z,8Z,11Z,14Z)-eicosatetraenoate + oxidized [NADPH--hemoprotein reductase] + H2O + H(+) [RHEA:39779]
  (5Z,8Z,11Z,14Z)-eicosatetraenoate + reduced [NADPH--hemoprotein reductase] + O2 = 19-hydroxy-(5Z,8Z,11Z,14Z)-eicosatetraenoate + oxidized [NADPH--hemoprotein reductase] + H2O + H(+) [RHEA:39759]
Member: hydroperoxy icosatetraenoate dehydratase (EC 4.2.1.152). Genes: CYP1A2 (F1MHN9)
  all-trans-retinol + reduced [NADPH--hemoprotein reductase] + O2 = all-trans-retinal + oxidized [NADPH--hemoprotein reductase] + 2 H2O + H(+) [RHEA:42092]
  17beta-estradiol + reduced [NADPH--hemoprotein reductase] + O2 = 2-hydroxy-17beta-estradiol + oxidized [NADPH--hemoprotein reductase] + H2O + H(+) [RHEA:47212]
  estrone + reduced [NADPH--hemoprotein reductase] + O2 = 4-hydroxyestrone + oxidized [NADPH--hemoprotein reductase] + H2O + H(+) [RHEA:47292]
  estrone + reduced [NADPH--hemoprotein reductase] + O2 = 2-hydroxyestrone + oxidized [NADPH--hemoprotein reductase] + H2O + H(+) [RHEA:47208]
  (5Z,8Z,11Z,14Z)-eicosatetraenoate + reduced [NADPH--hemoprotein reductase] + O2 = (14R,15S)-epoxy-(5Z,8Z,11Z)-eicosatrienoate + oxidized [NADPH--hemoprotein reductase] + H2O + H(+) [RHEA:49860]
  17beta-estradiol + reduced [NADPH--hemoprotein reductase] + O2 = 4-hydroxy-17beta-estradiol + oxidized [NADPH--hemoprotein reductase] + H2O + H(+) [RHEA:47280]
  (4Z,7Z,10Z,13Z,16Z,19Z)-docosahexaenoate + reduced [NADPH--hemoprotein reductase] + O2 = (19R,20S)-epoxy-(4Z,7Z,10Z,13Z,16Z)-docosapentaenoate + oxidized [NADPH--hemoprotein reductase] + H2O + H(+) [RHEA:52120]
  all-trans-retinal + reduced [NADPH--hemoprotein reductase] + O2 = all-trans-retinoate + oxidized [NADPH--hemoprotein reductase] + H2O + 2 H(+) [RHEA:42088]
  (13S)-hydroperoxy-(9Z,11E)-octadecadienoate = 13-oxo-(9Z,11E)-octadecadienoate + H2O [RHEA:48716]
  (12S)-hydroperoxy-(5Z,8Z,10E,14Z)-eicosatetraenoate = 12-oxo-(5Z,8Z,10E,14Z)-eicosatetraenoate + H2O [RHEA:37947]
  (5S)-hydroperoxy-(6E,8Z,11Z,14Z)-eicosatetraenoate = 5-oxo-(6E,8Z,11Z,14Z)-eicosatetraenoate + H2O [RHEA:48632]
  (15S)-hydroperoxy-(5Z,8Z,11Z,13E)-eicosatetraenoate = 15-oxo-(5Z,8Z,11Z,13E)-eicosatetraenoate + H2O [RHEA:48636]
  (5Z,8Z,11Z,14Z,17Z)-eicosapentaenoate + reduced [NADPH--hemoprotein reductase] + O2 = (17R,18S)-epoxy-(5Z,8Z,11Z,14Z)-eicosatetraenoate + oxidized [NADPH--hemoprotein reductase] + H2O + H(+) [RHEA:39779]
  (5Z,8Z,11Z,14Z)-eicosatetraenoate + reduced [NADPH--hemoprotein reductase] + O2 = 19-hydroxy-(5Z,8Z,11Z,14Z)-eicosatetraenoate + oxidized [NADPH--hemoprotein reductase] + H2O + H(+) [RHEA:39759]
  3beta-hydroxyandrost-5-en-17-one + reduced [NADPH--hemoprotein reductase] + O2 = 3beta,16alpha-dihydroxy-androst-5-en-17-one + oxidized [NADPH--hemoprotein reductase] + H2O + H(+) [RHEA:47220]
Member: hydroperoxy icosatetraenoate dehydratase (EC 4.2.1.152). Genes: CYP1A1 (F1MM10)
  all-trans-retinol + reduced [NADPH--hemoprotein reductase] + O2 = all-trans-retinal + oxidized [NADPH--hemoprotein reductase] + 2 H2O + H(+) [RHEA:42092]
  17beta-estradiol + reduced [NADPH--hemoprotein reductase] + O2 = 2-hydroxy-17beta-estradiol + oxidized [NADPH--hemoprotein reductase] + H2O + H(+) [RHEA:47212]
  estrone + reduced [NADPH--hemoprotein reductase] + O2 = 4-hydroxyestrone + oxidized [NADPH--hemoprotein reductase] + H2O + H(+) [RHEA:47292]
  estrone + reduced [NADPH--hemoprotein reductase] + O2 = 2-hydroxyestrone + oxidized [NADPH--hemoprotein reductase] + H2O + H(+) [RHEA:47208]
  (4Z,7Z,10Z,13Z,16Z,19Z)-docosahexaenoate + reduced [NADPH--hemoprotein reductase] + O2 = (19R,20S)-epoxy-(4Z,7Z,10Z,13Z,16Z)-docosapentaenoate + oxidized [NADPH--hemoprotein reductase] + H2O + H(+) [RHEA:52120]
  17beta-estradiol + reduced [NADPH--hemoprotein reductase] + O2 = 4-hydroxy-17beta-estradiol + oxidized [NADPH--hemoprotein reductase] + H2O + H(+) [RHEA:47280]
  (5Z,8Z,11Z,14Z)-eicosatetraenoate + reduced [NADPH--hemoprotein reductase] + O2 = (14R,15S)-epoxy-(5Z,8Z,11Z)-eicosatrienoate + oxidized [NADPH--hemoprotein reductase] + H2O + H(+) [RHEA:49860]
  all-trans-retinal + reduced [NADPH--hemoprotein reductase] + O2 = all-trans-retinoate + oxidized [NADPH--hemoprotein reductase] + H2O + 2 H(+) [RHEA:42088]
  (12S)-hydroperoxy-(5Z,8Z,10E,14Z)-eicosatetraenoate = 12-oxo-(5Z,8Z,10E,14Z)-eicosatetraenoate + H2O [RHEA:37947]
  (15S)-hydroperoxy-(5Z,8Z,11Z,13E)-eicosatetraenoate = 15-oxo-(5Z,8Z,11Z,13E)-eicosatetraenoate + H2O [RHEA:48636]
  (13S)-hydroperoxy-(9Z,11E)-octadecadienoate = 13-oxo-(9Z,11E)-octadecadienoate + H2O [RHEA:48716]
  (5S)-hydroperoxy-(6E,8Z,11Z,14Z)-eicosatetraenoate = 5-oxo-(6E,8Z,11Z,14Z)-eicosatetraenoate + H2O [RHEA:48632]
  (5Z,8Z,11Z,14Z,17Z)-eicosapentaenoate + reduced [NADPH--hemoprotein reductase] + O2 = (17R,18S)-epoxy-(5Z,8Z,11Z,14Z)-eicosatetraenoate + oxidized [NADPH--hemoprotein reductase] + H2O + H(+) [RHEA:39779]
  (5Z,8Z,11Z,14Z)-eicosatetraenoate + reduced [NADPH--hemoprotein reductase] + O2 = 19-hydroxy-(5Z,8Z,11Z,14Z)-eicosatetraenoate + oxidized [NADPH--hemoprotein reductase] + H2O + H(+) [RHEA:39759]
  3beta-hydroxyandrost-5-en-17-one + reduced [NADPH--hemoprotein reductase] + O2 = 3beta,16alpha-dihydroxy-androst-5-en-17-one + oxidized [NADPH--hemoprotein reductase] + H2O + H(+) [RHEA:47220]
Member: hydroperoxy icosatetraenoate dehydratase (EC 4.2.1.152). Genes: CYP1A1 (A0A3Q1MV97)
  all-trans-retinol + reduced [NADPH--hemoprotein reductase] + O2 = all-trans-retinal + oxidized [NADPH--hemoprotein reductase] + 2 H2O + H(+) [RHEA:42092]
  estrone + reduced [NADPH--hemoprotein reductase] + O2 = 4-hydroxyestrone + oxidized [NADPH--hemoprotein reductase] + H2O + H(+) [RHEA:47292]
  estrone + reduced [NADPH--hemoprotein reductase] + O2 = 2-hydroxyestrone + oxidized [NADPH--hemoprotein reductase] + H2O + H(+) [RHEA:47208]
  17beta-estradiol + reduced [NADPH--hemoprotein reductase] + O2 = 2-hydroxy-17beta-estradiol + oxidized [NADPH--hemoprotein reductase] + H2O + H(+) [RHEA:47212]
  (4Z,7Z,10Z,13Z,16Z,19Z)-docosahexaenoate + reduced [NADPH--hemoprotein reductase] + O2 = (19R,20S)-epoxy-(4Z,7Z,10Z,13Z,16Z)-docosapentaenoate + oxidized [NADPH--hemoprotein reductase] + H2O + H(+) [RHEA:52120]
  17beta-estradiol + reduced [NADPH--hemoprotein reductase] + O2 = 4-hydroxy-17beta-estradiol + oxidized [NADPH--hemoprotein reductase] + H2O + H(+) [RHEA:47280]
  (5Z,8Z,11Z,14Z)-eicosatetraenoate + reduced [NADPH--hemoprotein reductase] + O2 = (14R,15S)-epoxy-(5Z,8Z,11Z)-eicosatrienoate + oxidized [NADPH--hemoprotein reductase] + H2O + H(+) [RHEA:49860]
  all-trans-retinal + reduced [NADPH--hemoprotein reductase] + O2 = all-trans-retinoate + oxidized [NADPH--hemoprotein reductase] + H2O + 2 H(+) [RHEA:42088]
  (15S)-hydroperoxy-(5Z,8Z,11Z,13E)-eicosatetraenoate = 15-oxo-(5Z,8Z,11Z,13E)-eicosatetraenoate + H2O [RHEA:48636]
  (13S)-hydroperoxy-(9Z,11E)-octadecadienoate = 13-oxo-(9Z,11E)-octadecadienoate + H2O [RHEA:48716]
  (5S)-hydroperoxy-(6E,8Z,11Z,14Z)-eicosatetraenoate = 5-oxo-(6E,8Z,11Z,14Z)-eicosatetraenoate + H2O [RHEA:48632]
  (12S)-hydroperoxy-(5Z,8Z,10E,14Z)-eicosatetraenoate = 12-oxo-(5Z,8Z,10E,14Z)-eicosatetraenoate + H2O [RHEA:37947]
  (5Z,8Z,11Z,14Z,17Z)-eicosapentaenoate + reduced [NADPH--hemoprotein reductase] + O2 = (17R,18S)-epoxy-(5Z,8Z,11Z,14Z)-eicosatetraenoate + oxidized [NADPH--hemoprotein reductase] + H2O + H(+) [RHEA:39779]
  (5Z,8Z,11Z,14Z)-eicosatetraenoate + reduced [NADPH--hemoprotein reductase] + O2 = 19-hydroxy-(5Z,8Z,11Z,14Z)-eicosatetraenoate + oxidized [NADPH--hemoprotein reductase] + H2O + H(+) [RHEA:39759]
  3beta-hydroxyandrost-5-en-17-one + reduced [NADPH--hemoprotein reductase] + O2 = 3beta,16alpha-dihydroxy-androst-5-en-17-one + oxidized [NADPH--hemoprotein reductase] + H2O + H(+) [RHEA:47220]
Member: hydroperoxy icosatetraenoate dehydratase (EC 4.2.1.152). Genes: CYP1A2 (A6H748)
  all-trans-retinol + reduced [NADPH--hemoprotein reductase] + O2 = all-trans-retinal + oxidized [NADPH--hemoprotein reductase] + 2 H2O + H(+) [RHEA:42092]
  estrone + reduced [NADPH--hemoprotein reductase] + O2 = 4-hydroxyestrone + oxidized [NADPH--hemoprotein reductase] + H2O + H(+) [RHEA:47292]
  17beta-estradiol + reduced [NADPH--hemoprotein reductase] + O2 = 2-hydroxy-17beta-estradiol + oxidized [NADPH--hemoprotein reductase] + H2O + H(+) [RHEA:47212]
  estrone + reduced [NADPH--hemoprotein reductase] + O2 = 2-hydroxyestrone + oxidized [NADPH--hemoprotein reductase] + H2O + H(+) [RHEA:47208]
  17beta-estradiol + reduced [NADPH--hemoprotein reductase] + O2 = 4-hydroxy-17beta-estradiol + oxidized [NADPH--hemoprotein reductase] + H2O + H(+) [RHEA:47280]
  (4Z,7Z,10Z,13Z,16Z,19Z)-docosahexaenoate + reduced [NADPH--hemoprotein reductase] + O2 = (19R,20S)-epoxy-(4Z,7Z,10Z,13Z,16Z)-docosapentaenoate + oxidized [NADPH--hemoprotein reductase] + H2O + H(+) [RHEA:52120]
  (5Z,8Z,11Z,14Z)-eicosatetraenoate + reduced [NADPH--hemoprotein reductase] + O2 = (14R,15S)-epoxy-(5Z,8Z,11Z)-eicosatrienoate + oxidized [NADPH--hemoprotein reductase] + H2O + H(+) [RHEA:49860]
  all-trans-retinal + reduced [NADPH--hemoprotein reductase] + O2 = all-trans-retinoate + oxidized [NADPH--hemoprotein reductase] + H2O + 2 H(+) [RHEA:42088]
  (15S)-hydroperoxy-(5Z,8Z,11Z,13E)-eicosatetraenoate = 15-oxo-(5Z,8Z,11Z,13E)-eicosatetraenoate + H2O [RHEA:48636]
  (12S)-hydroperoxy-(5Z,8Z,10E,14Z)-eicosatetraenoate = 12-oxo-(5Z,8Z,10E,14Z)-eicosatetraenoate + H2O [RHEA:37947]
  (13S)-hydroperoxy-(9Z,11E)-octadecadienoate = 13-oxo-(9Z,11E)-octadecadienoate + H2O [RHEA:48716]
  (5S)-hydroperoxy-(6E,8Z,11Z,14Z)-eicosatetraenoate = 5-oxo-(6E,8Z,11Z,14Z)-eicosatetraenoate + H2O [RHEA:48632]
  (5Z,8Z,11Z,14Z,17Z)-eicosapentaenoate + reduced [NADPH--hemoprotein reductase] + O2 = (17R,18S)-epoxy-(5Z,8Z,11Z,14Z)-eicosatetraenoate + oxidized [NADPH--hemoprotein reductase] + H2O + H(+) [RHEA:39779]
  (5Z,8Z,11Z,14Z)-eicosatetraenoate + reduced [NADPH--hemoprotein reductase] + O2 = 19-hydroxy-(5Z,8Z,11Z,14Z)-eicosatetraenoate + oxidized [NADPH--hemoprotein reductase] + H2O + H(+) [RHEA:39759]
  3beta-hydroxyandrost-5-en-17-one + reduced [NADPH--hemoprotein reductase] + O2 = 3beta,16alpha-dihydroxy-androst-5-en-17-one + oxidized [NADPH--hemoprotein reductase] + H2O + H(+) [RHEA:47220]

Pathway: retinol metabolism (cofactor metabolism) in Bos taurus.
